Organism: Anthoceros agrestis
Source: MapMan bin assignment (PLAZA 5.0)

Adenylate kinase (4):
AagrBONN_evm.TU.Sc2ySwM_228.3523, AagrBONN_evm.TU.Sc2ySwM_344.1402, AagrBONN_evm.TU.Sc2ySwM_344.1531, AagrBONN_evm.TU.Sc2ySwM_344.1744

Guanylate kinase (3):
AagrBONN_evm.TU.Sc2ySwM_344.2093 AagrBONN_evm.TU.Sc2ySwM_117.1044 AagrBONN_evm.TU.Sc2ySwM_228.3822

MapMan bin: Nucleotide metabolism > purines > phosphotransfers
Identifier: 6.1.4
Parent bin: Nucleotide metabolism > purines
Child terms with annotated genes: Nucleotide metabolism > purines > phosphotransfers > adenylate kinase (4); Nucleotide metabolism > purines > phosphotransfers > guanylate kinase (3)
